Glycerophospholipid metabolism in Gallibacterium genomosp. 3

Class: Membrane lipid metabolism. Proteins placed by automatic annotation (unreviewed entries).

Member: glycerol-3-phosphate dehydrogenase [NAD(P)(+)] (EC 1.1.1.94); glycerol-3-phosphate dehydrogenase (NAD(+)) (EC 1.1.1.8). Genes: gpsA (QV01_01670, A0A1A7NTS7)
  sn-glycerol 3-phosphate + NAD(+) = dihydroxyacetone phosphate + NADH + H(+) [RHEA:11092]
  sn-glycerol 3-phosphate + NADP(+) = dihydroxyacetone phosphate + NADPH + H(+) [RHEA:11096]
